Organism: Malus domestica
Source: MapMan bin assignment (PLAZA 5.0)

Component MPC1 (2):
MD06G1147100, MD14G1161000

Component MPC2 (5):
MD09G1116900, MD17G1108400, MD03G1193700, MD10G1329800, MD05G1356700

MapMan bin: Lipid metabolism > fatty acid biosynthesis > citrate shuttle > MPC pyruvate carrier complex
Identifier: 5.1.1.5
Parent bin: Lipid metabolism > fatty acid biosynthesis > citrate shuttle
Child terms with annotated genes: Lipid metabolism > fatty acid biosynthesis > citrate shuttle > MPC pyruvate carrier complex > component MPC1 (2); Lipid metabolism > fatty acid biosynthesis > citrate shuttle > MPC pyruvate carrier complex > component MPC2 (5)
